One subsystem of KBase model GCF_001483965.1, a genome-scale metabolic model of Carnobacterium antarcticum: 10 reactions and 13 genes.
The model file names no subsystems; reactions are grouped by the subsystem or pathway that their identifiers have in BiGG, VMH, KEGG or MetaCyc, so a group may be only a fragment of its pathway.

1. acetyl-CoA:L-serine O-acetyltransferase, EC 2.3.1.30
   Acetyl-CoA + L-Serine → CoA + O-Acetyl-L-serine  (cytosol)
   Genes: NY10_RS08315
   KEGG R00586

2. O3-acetyl-L-serine:hydrogen-sulfide 2-amino-2-carboxyethyltransferase, EC 2.5.1.47, 2.5.1.65
   H2S + O-Acetyl-L-serine → Acetate + L-Cysteine  (cytosol)
   Genes: NY10_RS09175
   KEGG R00897

3. L-Cysteine hydrogen-sulfide-lyase (deaminating; pyruvate-forming), EC 4.1.99.1, 4.4.1.1, 4.4.1.28
   H2O + L-Cysteine → NH3 + Pyruvate + H+ + H2S  (cytosol)
   Genes: NY10_RS06860 or NY10_RS11155
   KEGG R00782

4. Methylthioadenosine methylthioribohydrolase, EC 3.2.2.16, 3.2.2.9
   H2O + 5-Methylthioadenosine ⇌ Adenine + 5-Methylthio-D-ribose  (cytosol)
   Genes: NY10_RS11500 and NY10_RS00835
   KEGG R01401

5. S-Adenosyl-L-homocysteine homocysteinylribohydrolase, EC 3.2.2.9
   H2O + S-Adenosyl-homocysteine ⇌ Adenine + S-Ribosylhomocysteine  (cytosol)
   Genes: NY10_RS11500 and NY10_RS00835
   KEGG R00194

6. ATP:L-methionine S-adenosyltransferase, EC 2.5.1.6
   H2O + ATP + L-Methionine → Phosphate + PPi + S-Adenosyl-L-methionine + H+  (cytosol)
   Genes: NY10_RS11325
   KEGG R00177

7. S-Adenosyl-L-methionine:DNA (cytosine-5-)-methyltransferase, EC 2.1.1.37
   S-Adenosyl-L-methionine + DNA cytosine → S-Adenosyl-homocysteine + H+ + DNA 5-methylcytosine  (cytosol)
   Genes: NY10_RS06855
   KEGG R04858

8. S-Adenosyl-L-homocysteine hydrolase, EC 3.3.1.1
   H2O + S-Adenosyl-homocysteine ⇌ Homocysteine + Adenosine  (cytosol)
   Genes: NY10_RS08770
   KEGG R00192

9. 5-Methyltetrahydrofolate:L-homocysteine S-methyltransferase, EC 2.1.1.13
   Homocysteine + 5-Methyltetrahydrofolate → L-Methionine + Tetrahydrofolate  (cytosol)
   KEGG R00946

10. L-methionine:oxidized-thioredoxin S-oxidoreductase, EC 1.8.4.13, 1.8.4.14
   H2O + L-Methionine + trdox ⇌ L-Methionine S-oxide + trdrd  (cytosol)
   Genes: NY10_RS07820 and NY10_RS03110 and NY10_RS06820 and NY10_RS08385
   KEGG R02025

Genes: NY10_RS08315, NY10_RS11500, NY10_RS00835, NY10_RS09175, NY10_RS06860, NY10_RS11155, NY10_RS11325, NY10_RS07820, NY10_RS03110, NY10_RS06820, NY10_RS08385, NY10_RS06855, NY10_RS08770

Subsystem: Cysteine and methionine metabolism